Protein neddylation in [Emmonsia] crescens

Class: Protein modification. Proteins placed by automatic annotation (unreviewed entries).

Other members. Genes: GX50_06742 (A0A2B7ZCD5), GX50_00894 (A0A2B7ZSD5)
